# Glycine, serine and threonine metabolism - Bartonella bacilliformis
KEGG pathway bbk00260
Organism: Bartonella bacilliformis (Prokaryotes > Bacteria > Alphaproteobacteria > Bartonella)
Genes are placed on KEGG's reference pathway by orthology. The organism may not use every step.
Class: Metabolism > Amino acid metabolism

[Glycine cleavage system (module M00621, complete in this genome)]
(1) Glycine + Lipoylprotein <=> [Protein]-S8-aminomethyldihydrolipoyllysine + CO2 (R03425, EC 1.4.4.2). Catalysed by glycine cleavage system P protein (glycine dehydrogenase): gcvP (BARBAKC583_1094).
(2) [Protein]-S8-aminomethyldihydrolipoyllysine + Tetrahydrofolate <=> Dihydrolipoylprotein + 5,10-Methylenetetrahydrofolate + Ammonia (R04125, EC 2.1.2.10). Catalysed by glycine cleavage system T protein (aminomethyltransferase): gcvT (BARBAKC583_1096).
(3) Dihydrolipoylprotein => Lipoylprotein. Dihydrolipoylprotein + NAD+ <=> Lipoylprotein + NADH + H+ (R03815, EC 1.8.1.4). Catalysed by dihydrolipoyl dehydrogenase: lpdA1 (BARBAKC583_0027), lpdA2 (BARBAKC583_0537).
(4) From the substrate of step 2: Glycine + Tetrahydrofolate => Ammonia + 5,10-Methylenetetrahydrofolate. Glycine + Tetrahydrofolate + NAD+ <=> 5,10-Methylenetetrahydrofolate + Ammonia + CO2 + NADH + H+ (R01221, EC 1.4.1.27). Catalysed by glycine cleavage system P protein (glycine dehydrogenase): gcvP; dihydrolipoyl dehydrogenase: lpdA1, lpdA2; glycine cleavage system T protein (aminomethyltransferase): gcvT; glycine cleavage system H protein: gcvH (BARBAKC583_1095).

[Further reactions]
L-Aspartate => 4-Phospho-L-aspartate. ATP + L-Aspartate <=> ADP + 4-Phospho-L-aspartate (R00480, EC 2.7.2.4). Catalysed by aspartate kinase: BARBAKC583_0370.
4-Phospho-L-aspartate => L-Aspartate 4-semialdehyde. L-Aspartate 4-semialdehyde + Orthophosphate + NADP+ <=> 4-Phospho-L-aspartate + NADPH + H+ (R02291, EC 1.2.1.11). Catalysed by aspartate-semialdehyde dehydrogenase: asd (BARBAKC583_1101).
Glycine <=> L-Serine. 5,10-Methylenetetrahydrofolate + Glycine + H2O <=> Tetrahydrofolate + L-Serine (R00945, EC 2.1.2.1). Catalysed by glycine hydroxymethyltransferase: glyA (BARBAKC583_0629).
3-Phosphonooxypyruvate <=> O-Phospho-L-serine. O-Phospho-L-serine + 2-Oxoglutarate <=> 3-Phosphonooxypyruvate + L-Glutamate (R04173, EC 2.6.1.52). Catalysed by phosphoserine aminotransferase: BARBAKC583_0271.
L-Serine => Phosphatidylserine. CDP-diacylglycerol + L-Serine <=> CMP + Phosphatidylserine (R01800, EC 2.7.8.8). Catalysed by CDP-diacylglycerol---serine O-phosphatidyltransferase: pssA (BARBAKC583_0484).
2-Phospho-D-glycerate <=> 3-Phospho-D-glycerate (R01518, EC 5.4.2.11). Catalysed by 2,3-bisphosphoglycerate-dependent phosphoglycerate mutase: gpmA (BARBAKC583_1052).

[Modules complete in this genome]
Glycine cleavage system (M00621)
